Organism: Miscanthus sinensis
Source: MapMan bin assignment (PLAZA 5.0)

Genes assigned to this bin (2):
- Misin01G059500
- Misin02G044400

MapMan bin: Amino acid metabolism > biosynthesis > glutamate family > histidine > histidinol dehydrogenase
Identifier: 4.1.1.2.9
Parent bin: Amino acid metabolism > biosynthesis > glutamate family > histidine
